MapMan bin: Cell cycle organisation > mitosis and meiosis > meiotic recombination > meiotic crossover > class I interference-sensitive crossover pathway
Species: Miscanthus sinensis
Database: MapMan bin assignment (PLAZA 5.0)
Identifier: 13.3.5.5.1
Parent bin: Cell cycle organisation > mitosis and meiosis > meiotic recombination > meiotic crossover
Child terms with annotated genes: Cell cycle organisation > mitosis and meiosis > meiotic recombination > meiotic crossover > class I interference-sensitive crossover pathway > DNA helicase (RCK/MER3) (2); Cell cycle organisation > mitosis and meiosis > meiotic recombination > meiotic crossover > class I interference-sensitive crossover pathway > MSH4-MSH5 Holliday junction stabilizing heterodimer (4); Cell cycle organisation > mitosis and meiosis > meiotic recombination > meiotic crossover > class I interference-sensitive crossover pathway > transverse filament protein of synaptonemal complex (ZYP1/ZIP1) (6); Cell cycle organisation > mitosis and meiosis > meiotic recombination > meiotic crossover > class I interference-sensitive crossover pathway > SHOC1-PTD heterodimer (5); Cell cycle organisation > mitosis and meiosis > meiotic recombination > meiotic crossover > class I interference-sensitive crossover pathway > accessory protein (SPO22/ZIP4) (1); Cell cycle organisation > mitosis and meiosis > meiotic recombination > meiotic crossover > class I interference-sensitive crossover pathway > double Holliday junction resolving protein (MLH3) (2); Cell cycle organisation > mitosis and meiosis > meiotic recombination > meiotic crossover > class I interference-sensitive crossover pathway > pachytene checkpoint protein (PCH2/CRC1) (2); Cell cycle organisation > mitosis and meiosis > meiotic recombination > meiotic crossover > class I interference-sensitive crossover pathway > accessory protein (HEI10/ZIP3) (3); Cell cycle organisation > mitosis and meiosis > meiotic recombination > meiotic crossover > class I interference-sensitive crossover pathway > accessory protein (BVF1) (2)

Cell cycle organisation > mitosis and meiosis > meiotic recombination > meiotic crossover > class I interference-sensitive crossover pathway > DNA helicase (RCK/MER3) (2):
Misin07G407800, Misin08G201400

Cell cycle organisation > mitosis and meiosis > meiotic recombination > meiotic crossover > class I interference-sensitive crossover pathway > MSH4-MSH5 Holliday junction stabilizing heterodimer (4):
Misin03G264000 Misin16G189100 Misin17G189100 Misin18G180300

Cell cycle organisation > mitosis and meiosis > meiotic recombination > meiotic crossover > class I interference-sensitive crossover pathway > transverse filament protein of synaptonemal complex (ZYP1/ZIP1) (6):
- Misin04G048800
- Misin12G101200
- Misin12G101400
- Misin14G054800
- MisinT483700
- Misin12G101300

Cell cycle organisation > mitosis and meiosis > meiotic recombination > meiotic crossover > class I interference-sensitive crossover pathway > SHOC1-PTD heterodimer (5):
Misin07G424800 Misin16G256700 Misin17G261000 Misin18G063800 Misin18G064500

Cell cycle organisation > mitosis and meiosis > meiotic recombination > meiotic crossover > class I interference-sensitive crossover pathway > accessory protein (SPO22/ZIP4) (1):
Misin06G353800

Cell cycle organisation > mitosis and meiosis > meiotic recombination > meiotic crossover > class I interference-sensitive crossover pathway > double Holliday junction resolving protein (MLH3) (2):
Misin03G257900 Misin04G272300

Cell cycle organisation > mitosis and meiosis > meiotic recombination > meiotic crossover > class I interference-sensitive crossover pathway > pachytene checkpoint protein (PCH2/CRC1) (2):
Misin11G114600, Misin12G119900

Cell cycle organisation > mitosis and meiosis > meiotic recombination > meiotic crossover > class I interference-sensitive crossover pathway > accessory protein (HEI10/ZIP3) (3):
Misin07G105900, Misin08G099900, Misin19G157100

Cell cycle organisation > mitosis and meiosis > meiotic recombination > meiotic crossover > class I interference-sensitive crossover pathway > accessory protein (BVF1) (2):
Misin05G146200, Misin06G136100
